EMBL GEMs Mycoplasma orale ATCC 23714: Methionine Metabolism
Organism: Mycoplasma orale ATCC 23714
4 reactions and 2 genes.
The model file names no subsystems; reactions are grouped by the subsystem or pathway that their identifiers have in BiGG, VMH, KEGG or MetaCyc, so a group may be only a fragment of its pathway.

reaction | equation | compartment | EC | gene rule | PMID
METS_1: METS | 5-Methyltetrahydrofolate + L-Homocysteine -> L-Methionine + 5,6,7,8-Tetrahydrofolate | cytosol | 2.1.1.13 | - | -
METAT: Methionine adenosyltransferase | ATP + H2O + L-Methionine -> S-Adenosyl-L-methionine + Phosphate + Diphosphate | cytosol | 2.5.1.6 | WP_022935940.1 | -
CYTOM: Cytosine 5 methyltransferase | S-Adenosyl-L-methionine + Cytosine <-> S-Adenosyl-L-homocysteine + H+ + 5-Methylcytosine | cytosol | 2.1.1.37 | - | -
AHCYSNS: S-adenosylhomocysteine nucleosidase | S-Adenosyl-L-homocysteine + H2O -> Adenine + S-Ribosyl-L-homocysteine | cytosol | 3.2.2.9 | WP_022936015.1 | -